Organism: Acetivibrio thermocellus ATCC 27405, genome GCF_000015865.1 (Clostridia); 10 of 11 orthologous groups of one pathway present.

- PrsA, Phosphoribosylpyrophosphate synthetase (COG0462; EC 2.7.6.1): CTHE_RS13720 (WP_020457880.1, 320 aa)
  D-ribose 5-phosphate + ATP = 5-phospho-alpha-D-ribose 1-diphosphate + AMP + H(+)
- HisG, ATP phosphoribosyltransferase (COG0040; EC 2.4.2.17): CTHE_RS15020 (WP_003514573.1, 213 aa)
  1-(5-phospho-beta-D-ribosyl)-ATP + diphosphate = 5-phospho-alpha-D-ribose 1-diphosphate + ATP
- HisI2, Phosphoribosyl-ATP pyrophosphohydrolase (COG0140; EC 3.6.1.31): CTHE_RS15060 (WP_003514582.1, 220 aa)
  1-(5-phospho-beta-D-ribosyl)-ATP + H2O = 1-(5-phospho-beta-D-ribosyl)-5'-AMP + diphosphate + H(+)
- HisI1, Phosphoribosyl-AMP cyclohydrolase (COG0139; EC 3.5.4.19): CTHE_RS15060 (WP_003514582.1, 220 aa)
  1-(5-phospho-beta-D-ribosyl)-5'-AMP + H2O = 1-(5-phospho-beta-D-ribosyl)-5-[(5-phospho-beta-D-ribosylamino)methylideneamino]imidazole-4-carboxamide
- HisA, Phosphoribosylformimino-5-aminoimidazole carboxamide ribonucleotide (ProFAR) isomerase (COG0106; EC 5.3.1.16): CTHE_RS15050 (WP_003514580.1, 237 aa)
  1-(5-phospho-beta-D-ribosyl)-5-[(5-phospho-beta-D-ribosylamino)methylideneamino]imidazole-4-carboxamide = 5-[(5-phospho-1-deoxy-D-ribulos-1-ylimino)methylamino]-1-(5-phospho-beta-D-ribosyl)imidazole-4-carboxamide
- HisF, Imidazole glycerol-phosphate, synthase subunit (COG0107; EC 4.3.2.10): CTHE_RS15055 (WP_003514581.1, 253 aa)
  5-[(5-phospho-1-deoxy-D-ribulos-1-ylimino)methylamino]-1-(5-phospho-beta-D-ribosyl)imidazole-4-carboxamide + L-glutamine = D-erythro-1-(imidazol-4-yl)glycerol 3-phosphate + 5-amino-1-(5-phospho-beta-D-ribosyl)imidazole-4-carboxamide + L-glutamate + H(+)
- HisH, Imidazole glycerol-phosphate synthase, glutamine amidotransferase subunit (COG0118; EC 4.3.2.10): CTHE_RS15045 (WP_003514579.1, 204 aa)
  5-[(5-phospho-1-deoxy-D-ribulos-1-ylimino)methylamino]-1-(5-phospho-beta-D-ribosyl)imidazole-4-carboxamide + L-glutamine = D-erythro-1-(imidazol-4-yl)glycerol 3-phosphate + 5-amino-1-(5-phospho-beta-D-ribosyl)imidazole-4-carboxamide + L-glutamate + H(+)
- HisB2, Imidazole glycerol-phosphate dehydratase (COG0131; EC 4.2.1.19): CTHE_RS15035 (WP_003514577.1, 195 aa)
  D-erythro-1-(imidazol-4-yl)glycerol 3-phosphate = 3-(imidazol-4-yl)-2-oxopropyl phosphate + H2O
- HIS2, Histidinol phosphatase, PHP family (COG1387; EC 3.1.3.15): CTHE_RS00580 (WP_003512119.1, 241 aa), CTHE_RS03765 (WP_003516243.1, 265 aa)
  L-histidinol phosphate + H2O = L-histidinol + phosphate
- HisD, Histidinol dehydrogenase (COG0141; EC 1.1.1.23): CTHE_RS15025 (WP_020457957.1, 435 aa)
  L-histidinol + 2 NAD(+) + H2O = L-histidine + 2 NADH + 3 H(+)
Not found in this genome: HisB1/GmhB (COG0241)

Pathway or system: Histidine biosynthesis.
